alpha-Linolenic acid metabolism in unclassified Bacteroidales [Alistipes] sp. CAG:831 (metagenomic species pangenome msp_1640)
Subsystem of Gut microbiome atlas model msp_1640, a genome-scale metabolic model of unclassified Bacteroidales [Alistipes] sp. CAG:831 (metagenomic species pangenome msp_1640). It holds 3 reactions.
The model file names no subsystems; reactions are grouped by the subsystem or pathway that their identifiers have in BiGG, VMH, KEGG or MetaCyc, so a group may be only a fragment of its pathway.

1. rxn07679, EC 4.2.1.17, 4.2.1.74
   H2O + trans-2-Enoyl-OPC8-CoA => 3-Hydroxy-OPC8-CoA  (cytosol)

2. rxn07683, EC 4.2.1.17, 4.2.1.74
   H2O + trans-2-Enoyl-OPC6-CoA => 3-Hydroxy-OPC6-CoA  (cytosol)

3. rxn07687, EC 4.2.1.17, 4.2.1.74
   H2O + trans-2-Enoyl-OPC4-CoA => 3-Hydroxy-OPC4-CoA  (cytosol)